D-glucarate degradation in Pseudomonas mucidolens

Class: Carbohydrate acid metabolism. Proteins placed by automatic annotation (unreviewed entries).

Sub-pathway: 2,5-dioxopentanoate from D-glucarate
Step 1 of 2: glucarate dehydratase (EC 4.2.1.40). Genes: SAMN05216202_1868 (A0A1H2MKN1)
  D-glucarate = 5-dehydro-4-deoxy-D-glucarate + H2O [RHEA:14573]
Step 2 of 2: 5-dehydro-4-deoxyglucarate dehydratase (EC 4.2.1.41). Genes: SAMN05216202_0108 (A0A1H2LMS4)
  5-dehydro-4-deoxy-D-glucarate + H(+) = 2,5-dioxopentanoate + CO2 + H2O [RHEA:24608]
